# Protein biosynthesis > ribosome biogenesis > large ribosomal subunit (LSU) > LSU proteome > component RPL3

Organism: Spirodela polyrhiza
Source: MapMan bin assignment (PLAZA 5.0)

Genes assigned to this bin (2):
- Spipo2G0011300
- Spipo9G0005300

Identifier: 17.1.2.1.1
Parent bin: Protein biosynthesis > ribosome biogenesis > large ribosomal subunit (LSU) > LSU proteome
